Organism: Amborella trichopoda
Source: MapMan bin assignment (PLAZA 5.0)

Genes assigned to this bin (1):
- ATR0796G033

MapMan bin: Chromatin organisation > nucleosome remodeling > SWI/SNF chromatin remodeling complexes > core modules > component BSH
Identifier: 12.4.1.1.5
Parent bin: Chromatin organisation > nucleosome remodeling > SWI/SNF chromatin remodeling complexes > core modules
